Tyrosine, Tryptophan, and Phenylalanine Metabolism in Shewanella benthica KT99
Subsystem of EMBL GEMs Shewanella benthica KT99, a genome-scale metabolic model of Shewanella benthica KT99. It holds 19 reactions and 19 genes.
The model file names no subsystems; reactions are grouped by the subsystem or pathway that their identifiers have in BiGG, VMH, KEGG or MetaCyc, so a group may be only a fragment of its pathway.

reaction | equation | compartment | EC | gene rule | PMID
DDPA: 3-deoxy-D-arabino-heptulosonate 7-phosphate synthetase | D-Erythrose 4-phosphate + H2O + Phosphoenolpyruvate -> 2-Dehydro-3-deoxy-D-arabino-heptonate 7-phosphate + Phosphate | cytosol | 2.5.1.54 | WP_005498733.1 or WP_005499631.1 or WP_005500772.1 | -
DHQS: 3-dehydroquinate synthase | 2-Dehydro-3-deoxy-D-arabino-heptonate 7-phosphate -> 3-Dehydroquinate + Phosphate | cytosol | 4.2.3.4 | WP_005501532.1 | -
DHQTi: 3-dehydroquinate dehydratase, irreversible | 3-Dehydroquinate -> 3-Dehydroshikimate + H2O | cytosol | 4.2.1.10 | WP_005500621.1 | -
SHK3Dr: Shikimate dehydrogenase | 3-Dehydroshikimate + H+ + NADPH <-> NADP+ + Shikimate | cytosol | 1.1.1.282 | WP_005501594.1 | -
SHKK: Shikimate kinase | ATP + Shikimate -> ADP + H+ + Shikimate 5-phosphate | cytosol | 2.7.1.71 | WP_005501531.1 | -
PSCVT: 3-phosphoshikimate 1-carboxyvinyltransferase | Phosphoenolpyruvate + Shikimate 5-phosphate <-> 5-O-(1-Carboxyvinyl)-3-phosphoshikimate + Phosphate | cytosol | 2.5.1.19 | WP_005496614.1 | -
CHORS: Chorismate synthase | 5-O-(1-Carboxyvinyl)-3-phosphoshikimate -> Chorismate + Phosphate | cytosol | 4.2.3.5 | WP_005498831.1 | -
ANS: Anthranilate synthase | Chorismate + L-Glutamine -> Anthranilate + L-Glutamate + H+ + Pyruvate | cytosol | 4.1.3.27 | WP_005498938.1 and WP_005498940.1 | -
ANPRT: Anthranilate phosphoribosyltransferase | Anthranilate + 5-Phospho-alpha-D-ribose 1-diphosphate -> Diphosphate + N-(5-Phospho-D-ribosyl)anthranilate | cytosol | 2.4.2.18 | WP_005498938.1 | -
PRAIi: Phosphoribosylanthranilate isomerase (irreversible) | N-(5-Phospho-D-ribosyl)anthranilate -> 1-(2-Carboxyphenylamino)-1-deoxy-D-ribulose 5-phosphate | cytosol | 5.3.1.24 | WP_040571756.1 | -
IGPS: Indole-3-glycerol-phosphate synthase | 1-(2-Carboxyphenylamino)-1-deoxy-D-ribulose 5-phosphate + H+ -> C'-(3-Indolyl)-glycerol 3-phosphate + CO2 + H2O | cytosol | 4.1.1.48 | WP_040571756.1 | -
TRPS1: Tryptophan synthase (indoleglycerol phosphate) | C'-(3-Indolyl)-glycerol 3-phosphate + L-Serine -> Glyceraldehyde 3-phosphate + H2O + L-Tryptophan | cytosol | 4.2.1.20 | WP_005498934.1 and WP_005498935.1 | -
TRPS3: Tryptophan synthase (indoleglycerol phosphate) | C'-(3-Indolyl)-glycerol 3-phosphate -> Glyceraldehyde 3-phosphate + Indole | cytosol | 4.2.1.20 | WP_005498934.1 and WP_005498935.1 | -
TRPS2: Tryptophan synthase (indole) | Indole + L-Serine -> H2O + L-Tryptophan | cytosol | 4.2.1.20 | WP_005498934.1 and WP_005498935.1 | -
PHETA1: Phenylalanine transaminase | 2-Oxoglutarate + L-Phenylalanine <-> L-Glutamate + Phenylpyruvate | cytosol | 2.6.1.9 | WP_005496136.1 or WP_005496746.1 or WP_005499034.1 | -
TYRTA: Tyrosine transaminase | 2-Oxoglutarate + L-Tyrosine <-> 3-(4-Hydroxyphenyl)pyruvate + L-Glutamate | cytosol | 2.6.1.1, 2.6.1.5, 2.6.1.57 | WP_005496746.1 or WP_005499034.1 | -
CHORM: Chorismate mutase | Chorismate -> Prephenate | cytosol | 5.4.99.5 | WP_005499638.1 or WP_005499645.1 | -
PPND: Prephenate dehydrogenase | NAD+ + Prephenate -> 3-(4-Hydroxyphenyl)pyruvate + CO2 + NADH | cytosol | 1.3.1.12 | WP_005499638.1 | -
PPNDH: Prephenate dehydratase | H+ + Prephenate -> CO2 + H2O + Phenylpyruvate | cytosol | 4.2.1.91 | WP_005499645.1 | -

Genes: WP_005498938.1, WP_005498940.1, WP_005499638.1, WP_005499645.1, WP_005498831.1, WP_005498733.1, WP_005499631.1, WP_005500772.1, WP_005501532.1, WP_005500621.1, WP_040571756.1, WP_005496136.1, WP_005496746.1, WP_005499034.1, WP_005496614.1, WP_005501594.1, WP_005501531.1, WP_005498934.1, WP_005498935.1